NAD(+) biosynthesis in Metamycoplasma auris

Class: Cofactor biosynthesis. Proteins placed by automatic annotation (unreviewed entries).

Sub-pathway: nicotinate D-ribonucleotide from nicotinate
Step 1 of 1: nicotinate phosphoribosyltransferase (EC 6.3.4.21); nicotinate-nucleotide diphosphorylase (carboxylating) (EC 2.4.2.19). Genes: BCF89_10118 (A0A2W7GUY6)
  5-phospho-alpha-D-ribose 1-diphosphate + nicotinate + ATP + H2O = nicotinate beta-D-ribonucleotide + ADP + phosphate + diphosphate [RHEA:36163]
  nicotinate beta-D-ribonucleotide + CO2 + diphosphate = quinolinate + 5-phospho-alpha-D-ribose 1-diphosphate + 2 H(+) [RHEA:12733]

Sub-pathway: deamido-NAD(+) from nicotinate D-ribonucleotide
Step 1 of 1: nicotinate-nucleotide adenylyltransferase (EC 2.7.7.18). Genes: nadD (BCF89_10419, A0A2W7G059)
  nicotinate beta-D-ribonucleotide + ATP + H(+) = deamido-NAD(+) + diphosphate [RHEA:22860]

Sub-pathway: NAD(+) from deamido-NAD(+) (ammonia route)
Step 1 of 1: NAD(+) synthase (EC 6.3.1.5). Genes: BCF89_10241 (A0A2W7GW30)
  deamido-NAD(+) + NH4(+) + ATP = AMP + diphosphate + NAD(+) + H(+) [RHEA:21188]
